# Naphthalene degradation - Mammaliicoccus stepanovicii
KEGG pathway sste00626
Organism: Mammaliicoccus stepanovicii (Prokaryotes > Bacteria > Bacilli > Mammaliicoccus)
Genes are placed on KEGG's reference pathway by orthology. The organism may not use every step.
Class: Metabolism > Xenobiotics biodegradation and metabolism

Reactions:
1-Hydroxymethylnaphthalene => 1-Naphthaldehyde. 1-Hydroxymethylnaphthalene + NAD+ <=> 1-Naphthaldehyde + NADH + H+ (R06917, EC 1.1.1.1). Catalysed by alcohol dehydrogenase, propanol-preferring: adh1 (SAMEA4384403_0271).
(2-Naphthyl)methanol => 2-Naphthaldehyde. (2-Naphthyl)methanol + NAD+ <=> 2-Naphthaldehyde + NADH + H+ (R06927, EC 1.1.1.1). Catalysed by alcohol dehydrogenase, propanol-preferring: adh1.
